One subsystem of EMBL GEMs Dyella thiooxydans ATSB10, a genome-scale metabolic model of Dyella thiooxydans ATSB10: 6 reactions and 3 genes.
The model file names no subsystems; reactions are grouped by the subsystem or pathway that their identifiers have in BiGG, VMH, KEGG or MetaCyc, so a group may be only a fragment of its pathway.

1. Acetyl CoA C acyltransferase  decanoyl CoA, EC 2.3.1.16
   Acetyl-CoA + Decanoyl CoA <-> 3-Oxododecanoyl-CoA + Coenzyme A  (cytosol)
   Genes: WP_017460777.1

2. Acetyl CoA C acyltransferase  dodecanoyl CoA
   Acetyl-CoA + Dodecanoyl CoA n C120CoA <-> 3-Oxotetradecanoyl-CoA + Coenzyme A  (cytosol)
   Genes: WP_017460777.1

3. Acyl CoA dehydrogenase  2 methylbutnoyl CoA, EC 1.3.99.2
   O2 + 2 2-Methylbutanoyl-CoA -> 2 H2O + 2 Trans-2-Methylbut-2-enoyl-CoA  (cytosol)
   Genes: WP_063671155.1

4. Acyl CoA dehydrogenase  decanoyl CoA, EC 1.1.1, 1.3.99.3
   Nicotinamide adenine dinucleotide + Decanoyl CoA <-> Trans-Dec-2-enoyl-CoA + H+ + Nicotinamide adenine dinucleotide - reduced  (cytosol)
   Genes: WP_063671155.1

5. Acyl CoA dehydrogenase  dodecanoyl CoA
   Nicotinamide adenine dinucleotide + Dodecanoyl CoA n C120CoA <-> H+ + Nicotinamide adenine dinucleotide - reduced + Trans Dodec 2 enoyl CoA  (cytosol)
   Genes: WP_063671155.1

6. 3 hydroxyacyl CoA dehydrogenase
   Nicotinamide adenine dinucleotide + 3-Hydroxy-2-methylpropanoate -> H+ + Nicotinamide adenine dinucleotide - reduced + S Methylmalonate semialdehyde  (cytosol)
   Genes: WP_063671077.1

Genes: WP_017460777.1, WP_063671155.1, WP_063671077.1

Subsystem: Lipids